Lipoprotein biosynthesis (signal peptide cleavage) in Solidesulfovibrio magneticus RS-1

Class: Protein modification. Proteins placed by automatic annotation (unreviewed entries).

Other members. Genes: lspA (DMR_22180, C4XSL2)
